Regulon: ABI4 targets
Species: Arabidopsis thaliana
Database: PlantRegMap
Transcription factor gene: AT2G40220

Targets from ChIP-seq or literature (8):
ABI4, ABI3, ABI5, CRC, SESA3, SDH2-3, SBE2.2, TAG1
